# C5-Branched dibasic acid metabolism - Flavobacterium indicum
KEGG pathway fin00660
Organism: Flavobacterium indicum (Prokaryotes > Bacteria > Bacteroidota > Flavobacterium)
Derived from the reference map by orthology, which does not show that the pathway is active here.
Class: Metabolism > Carbohydrate metabolism

## Reactions
  Pyruvate => (S)-2-Acetolactate. (S)-2-Acetolactate + CO2 <=> 2 Pyruvate (R00226, EC 2.2.1.6). Catalysed by acetolactate synthase I/II/III large subunit: ilvB (KQS_05835); acetolactate synthase I/III small subunit: ilvH (KQS_05840).
  Itaconate <=> Itaconyl-CoA. ATP + Itaconate + CoA <=> ADP + Orthophosphate + Itaconyl-CoA (R02404, EC 6.2.1.5). Catalysed by succinyl-CoA synthetase alpha subunit: sucD (KQS_07025); succinyl-CoA synthetase beta subunit: sucC (KQS_05630).
